Organism: Xenopus tropicalis

Inferred computationally, by protein orthology, from the curated human pathway; names of forms and residue numbers follow that pathway's proteins.

Steps:

Step 1: LTC4S trimer transfers GSH to 7S(8)-epoxy-17(S)-HDHA to form RCTR1
Equation: GSH + 7S(8)-epoxy-17(S)-HDHA → RCTR1
Takes place in: cytosol
Catalyst: LTC4S trimer [endoplasmic reticulum membrane], glutathione transferase activity (EC 2.5.1.18)
Where:
  GSH = glutathionate(1-)
  7S(8)-epoxy-17(S)-HDHA = 7S(8)-epoxy-17(S)-hydroxydocosahexaenoic acid
  RCTR1 = (8S)-glutathionyl-(7R,17S)-dihydroxy-(4Z,9,11,13Z,15E,19Z)-docosahexaenoate(2-)
  LTC4S trimer = complex of 3 LTC4S
PMID: 27791009, 25713027

Members (1): A0A803J7H0

These steps make up the pathway: Biosynthesis of protectin and resolvin conjugates in tissue regeneration (PCTR and RCTR)
Reactome R-XTR-9026766; GO: long-chain fatty acid biosynthetic process (GO:0042759)

Parent pathway: Biosynthesis of DHA-derived sulfido conjugates

PMID: 25359497, 28802833, 25713027